MapMan bin: Nutrient uptake > metal homeostasis > copper > uptake transport > copper chaperone (CCH)
Species: Malus domestica
Database: MapMan bin assignment (PLAZA 5.0)
Identifier: 25.4.3.2.2
Parent bin: Nutrient uptake > metal homeostasis > copper > uptake transport

Genes assigned to this bin (2):
- MD02G1255400
- MD07G1066200
